Organism: Dioscorea dumetorum
Source: MapMan bin assignment (PLAZA 5.0)

Genes assigned to this bin (2):
- DDU145G0020
- DDU556G0719

MapMan bin: DNA damage response > base excision repair (BER) > bifunctional glycosylase-lyase and endonuclease (NTH)
Identifier: 14.5.11
Parent bin: DNA damage response > base excision repair (BER)
